Riboflavin biosynthesis in Arboricoccus pini

Class: Cofactor biosynthesis. Proteins placed by automatic annotation (unreviewed entries).

Sub-pathway: 2-hydroxy-3-oxobutyl phosphate from D-ribulose 5-phosphate
Step 1 of 1: 3,4-dihydroxy-2-butanone-4-phosphate synthase (EC 4.1.99.12). Genes: SAMN07250955_102334 (A0A212QQF5), ribB (SAMN07250955_10589, A0A212R2T0)
  D-ribulose 5-phosphate = (2S)-2-hydroxy-3-oxobutyl phosphate + formate + H(+) [RHEA:18457]

Sub-pathway: 5-amino-6-(D-ribitylamino)uracil from GTP
Step 1 of 4: GTP cyclohydrolase II (EC 3.5.4.25). Genes: ribA (SAMN07250955_101461, A0A212Q739)
  GTP + 4 H2O = 2,5-diamino-6-hydroxy-4-(5-phosphoribosylamino)-pyrimidine + formate + 2 phosphate + 3 H(+) [RHEA:23704]
Step 2 of 4: diaminohydroxyphosphoribosylaminopyrimidine deaminase (EC 3.5.4.26); 5-amino-6-(5-phosphoribosylamino)uracil reductase (EC 1.1.1.193). Genes: SAMN07250955_10591 (A0A212R2W9)
  2,5-diamino-6-hydroxy-4-(5-phosphoribosylamino)-pyrimidine + H2O + H(+) = 5-amino-6-(5-phospho-D-ribosylamino)uracil + NH4(+) [RHEA:21868]
  5-amino-6-(5-phospho-D-ribitylamino)uracil + NADP(+) = 5-amino-6-(5-phospho-D-ribosylamino)uracil + NADPH + H(+) [RHEA:17845]

Sub-pathway: riboflavin from 2-hydroxy-3-oxobutyl phosphate and 5-amino-6-(D-ribitylamino)uracil
Step 1 of 2: 6,7-dimethyl-8-ribityllumazine synthase (EC 2.5.1.78). Genes: ribH (SAMN07250955_10588, A0A212R2X3), ribH (SAMN07250955_109108, A0A212RJL9)
  (2S)-2-hydroxy-3-oxobutyl phosphate + 5-amino-6-(D-ribitylamino)uracil = 6,7-dimethyl-8-(1-D-ribityl)lumazine + phosphate + 2 H2O + H(+) [RHEA:26152]
